A KEGG organism pathway
Organism: Neisseria brasiliensis (Prokaryotes > Bacteria > Betaproteobacteria > Neisseria)
Projected from a reference pathway through KEGG orthologs, so not all of it need apply to this organism.

Reactions
* di-trans,poly-cis-Undecaprenyl diphosphate => di-trans,poly-cis-Undecaprenyl phosphate. di-trans,poly-cis-Undecaprenyl diphosphate + H2O <=> di-trans,poly-cis-Undecaprenyl phosphate + Orthophosphate (R05627, EC 3.6.1.27). Catalysed by undecaprenyl-diphosphatase: GJV52_03015; undecaprenyl-diphosphatase: GJV52_05835.
* UDP-N-acetyl-alpha-D-glucosamine => UDP-2-acetamido-4-dehydro-2,6-dideoxyglucose. UDP-N-acetyl-alpha-D-glucosamine <=> UDP-2-acetamido-4-dehydro-2,6-dideoxyglucose + H2O (R10266, EC 4.2.1.135). Catalysed by UDP-N-acetylglucosamine 4,6-dehydratase: GJV52_08080.

The pathway described above: Teichoic acid biosynthesis - Neisseria brasiliensis
KEGG pathway nbl00552
Class: Metabolism > Glycan biosynthesis and metabolism
